AGORA2 Murimonas intestini DSM 26524: Reactions with no subsystem
Organism: Murimonas intestini DSM 26524
1 reaction.

- 0.0030965 10-Formyltetrahydrofolate + 0.0030965 2-Demethylmenaquinone 8 + 0.0030965 5-Methyltetrahydrofolate + 0.0030965 acyl carrier protein + 0.025011 Peptidoglycan polymer (n subunits) + 0.0030965 Adenosylcobalamin + 0.42793 L-alanine + 0.0030965 S-Adenosyl-L-methionine + 0.2467 L-arginine + 0.20083 L-asparagine + 0.20083 L-aspartate + 40.1102 ATP + 0.0030965 calcium(2+) + 0.0030965 Chloride + 0.010648 cardiolipin (tetraoctadecanoyl, n-C18:0) + 0.010648 cardiolipin (14-methyl-hexadecanoyl, anteiso-C17) + 0.010648 cardiolipin (15-methyl-hexadecanoyl, iso-C17) + 0.0030965 CoA + 0.0030965 Co2+ + 0.084104 CTP + 0.0030965 Cu2+ + 0.076147 L-cysteine + 0.017463 dATP + 0.01458 dCTP + 0.01458 dGTP + DNA replication + 0.017463 dTTP + 0.0030965 FAD + 0.0030965 Fe2+ + 0.0030965 Fe3+ + 0.21909 L-glutamine + 0.21909 L-glutamate + 0.50987 Glycine + 0.001806 glycerol teichoic acid (n=45), linked, unsubstituted + 0.001806 glycerol teichoic acid (n=45), linked, D-ala substituted + 0.001806 glycerol teichoic acid (n=45), linked, glucose substituted + 0.0030965 Reduced glutathione + 0.13541 GTP + 35.5403 H2O + 0.079264 L-histidine + 0.2418 L-isoleucine + 0.0030965 potassium + 0.37539 L-leucine + 0.28544 L-lysine + 0.1278 L-methionine + 0.0030965 magnesium + 0.0030965 Mn2+ + 0.0030965 Menaquinone 8 + 0.0030965 NAD+ + 0.0030965 NADP+ + 0.010648 phosphatidylethanolamine (dioctadecanoyl, n-C18:0) + 0.010648 Phosphatidylethanolamine (14-methyl-hexadecanoyl, anteiso-C17) + 0.010648 Phosphatidylethanolamine (15-methyl-hexadecanoyl, iso-C17) + 0.010648 Phosphatidylglycerol (dioctadecanoyl, n-C18:0) + 0.010648 Phosphatidylglycerol (14-methyl-hexadecanoyl, anteiso-C17) + 0.010648 Phosphatidylglycerol (15-methyl-hexadecanoyl, iso-C17) + 0.15452 L-phenylalanine + 0.0030965 Protoheme + 0.18435 L-proline + Protein biosynthesis + 0.0030965 Putrescine + 0.0030965 Pyridoxal 5-phosphate + 0.0030965 Ubiquinone-8 + 0.0030965 Riboflavin + RNA transcription + 0.17946 L-serine + 0.0030965 Siroheme + 0.0030965 sulfate + 0.0030965 Spermidine + 0.001885 minor teichoic acid (acetylgalactosamine glucose phosphate, n=30) + 0.0030965 5,6,7,8-Tetrahydrofolate + 0.0030965 Thiamine diphosphate + 0.21107 L-threonine + 0.047202 L-tryptophan + 0.12068 L-tyrosine + 0.025011 Undecaprenyl diphosphate + 0.090832 UTP + 0.35223 L-valine + 0.0030965 Zinc → 0.025011 Peptidoglycan polymer (n-1 subunits) + 40 ADP + 0.0030965 apoprotein + Produced biomass + 0.0030965 Cobinamide + 0.0030965 5,6-Dimethylbenzimidazole + 40 H+ + 39.9969 phosphate + 0.4846 Diphosphate in the cytoplasm. bio1, no gene assigned.